UMP biosynthesis via de novo pathway in Micromonospora chersina

Class: Pyrimidine metabolism. Proteins placed by automatic annotation (unreviewed entries).

Sub-pathway: (S)-dihydroorotate from bicarbonate
Step 1 of 3: carbamoyl-phosphate synthase (glutamine-hydrolyzing) (EC 6.3.5.5); glutaminase (EC 3.5.1.2). Genes: carA (GA0070603_1703, A0A1C6UJ03)
  hydrogencarbonate + L-glutamine + 2 ATP + H2O = carbamoyl phosphate + L-glutamate + 2 ADP + phosphate + 2 H(+) [RHEA:18633]
  L-glutamine + H2O = L-glutamate + NH4(+) [RHEA:15889]
Step 1 of 3: carbamoyl-phosphate synthase (glutamine-hydrolyzing) (EC 6.3.5.5); carbamoyl-phosphate synthase (ammonia) (EC 6.3.4.16). Genes: carB (GA0070603_1702, A0A1C6UIP0)
  hydrogencarbonate + L-glutamine + 2 ATP + H2O = carbamoyl phosphate + L-glutamate + 2 ADP + phosphate + 2 H(+) [RHEA:18633]
  hydrogencarbonate + NH4(+) + 2 ATP = carbamoyl phosphate + 2 ADP + phosphate + 2 H(+) [RHEA:18029]
Step 2 of 3: aspartate carbamoyltransferase (EC 2.1.3.2). Genes: pyrB (GA0070603_1705, A0A1C6UJB6)
  carbamoyl phosphate + L-aspartate = N-carbamoyl-L-aspartate + phosphate + H(+) [RHEA:20013]
Step 3 of 3: dihydroorotase (EC 3.5.2.3). Genes: pyrC (GA0070603_1704, A0A1C6UJ65)
  (S)-dihydroorotate + H2O = N-carbamoyl-L-aspartate + H(+) [RHEA:24296]

Sub-pathway: orotate from (S)-dihydroorotate (quinone route)
Step 1 of 1: dihydroorotate dehydrogenase (quinone) (EC 1.3.5.2). Genes: pyrD (GA0070603_1700, A0A1C6UJ95)
  (S)-dihydroorotate + a quinone = orotate + a quinol [RHEA:30187]

Sub-pathway: UMP from orotate
Step 1 of 2: orotate phosphoribosyltransferase (EC 2.4.2.10). Genes: pyrE (GA0070603_3830, A0A1C6VE93), pyrE (GA0070603_5523, A0A1C6VW24)
  orotidine 5'-phosphate + diphosphate = orotate + 5-phospho-alpha-D-ribose 1-diphosphate [RHEA:10380]
Step 2 of 2: orotidine-5'-phosphate decarboxylase (EC 4.1.1.23). Genes: pyrF (GA0070603_1698, A0A1C6UJ86)
  orotidine 5'-phosphate + H(+) = UMP + CO2 [RHEA:11596]
